Arginine biosynthesis in Thermus thermophilus HB8

Genome GCF_000091545.1 (Deinococcota); 12 of 12 orthologous groups present.

- ArgA, N-acetylglutamate synthase (COG1246; EC 2.3.1.1): TTH_RS00270 (WP_011227674.1, 284 aa), TTH_RS01490 (WP_038039476.1, 180 aa)
- ArgJ, Glutamate N-acetyltransferase (ornithine transacetylase) (COG1364; EC 2.3.1.1;EC 2.3.1.35): TTH_RS06075 (WP_011228506.1, 381 aa)
- ArgB, N-acetylglutamate kinase (COG0548; EC 2.7.2.8): TTH_RS09650 (WP_011229000.1, 269 aa), TTH_RS09905 (WP_011229040.1, 249 aa)
- ArgC, N-acetyl-gamma-glutamylphosphate reductase (COG0002; EC 1.2.1.38): TTH_RS06080 (WP_011173267.1, 345 aa), TTH_RS09655 (WP_011229001.1, 345 aa)
- ArgD, Acetylornithine aminotransferase (COG0160; EC 2.6.1.11): TTH_RS04455 (WP_011228250.1, 432 aa)
- ArgD, Acetylornithine aminotransferase (COG4992; EC 2.6.1.11;EC 2.6.1.17): TTH_RS04685 (WP_011228287.1, 414 aa), TTH_RS08895 (WP_011228893.1, 395 aa)
- ArgE, Acetylornithine deacetylase (COG0624; EC 3.5.1.16): TTH_RS01565 (WP_011227840.1, 356 aa), TTH_RS02655 (WP_011227990.1, 432 aa), TTH_RS05740 (WP_011228459.1, 441 aa), TTH_RS08590 (WP_164926069.1, 371 aa), TTH_RS08905 (WP_164926071.1, 430 aa)
- CarA, Carbamoylphosphate synthase small subunit (COG0505; EC 6.3.5.5): TTH_RS01475 (WP_011174069.1, 391 aa)
- CarB, Carbamoylphosphate synthase large subunit (COG0458; EC 6.3.5.5): TTH_RS03180 (WP_011228069.1, 1028 aa)
- ArgF, Ornithine carbamoyltransferase (COG0078; EC 2.1.3.3): TTH_RS06090 (WP_011228507.1, 301 aa)
- ArgG, Argininosuccinate synthase (COG0137; EC 6.3.4.5): TTH_RS01500 (WP_011227831.1, 400 aa)
- ArgH, Argininosuccinate lyase (COG0165; EC 4.3.2.1): TTH_RS01495 (WP_011227830.1, 462 aa)
